A KEGG organism pathway
Organism: Saxibacter everestensis (Prokaryotes > Bacteria > Actinomycetota > Saxibacter)
Projected from a reference pathway through KEGG orthologs, so not all of it need apply to this organism.

[Reactions]
  L-Tyrosine <=> 3-(4-Hydroxyphenyl)pyruvate. L-Tyrosine + 2-Oxoglutarate <=> 3-(4-Hydroxyphenyl)pyruvate + L-Glutamate (R00734, EC 2.6.1.9). Catalysed by histidinol-phosphate aminotransferase: LWF01_05065, LWF01_13610, hisC (LWF01_13725).
  Prephenate => 3-(4-Hydroxyphenyl)pyruvate. Prephenate + NAD+ <=> 3-(4-Hydroxyphenyl)pyruvate + CO2 + NADH + H+ (R01728, EC 1.3.1.12). Catalysed by prephenate dehydrogenase: LWF01_05340.

Name of this pathway: Novobiocin biosynthesis - Saxibacter everestensis
KEGG pathway sevr00401
Class: Metabolism > Biosynthesis of other secondary metabolites
